Organism: Gracilibacillus boraciitolerans JCM 21714. Proteins placed by automatic annotation (unreviewed entries).

Other members. Genes: JCM21714_1355 (W4VHX6)

Pathway: GMP biosynthesis (purine metabolism) in Gracilibacillus boraciitolerans JCM 21714.
